Vancomycin resistance - Flavobacterium album
KEGG pathway falb01502
Organism: Flavobacterium album (Prokaryotes > Bacteria > Bacteroidota > Flavobacterium)
The steps and any description are KEGG's general ones. This genome's genes are matched to them by orthology.
Class: Human Diseases > Drug resistance: antimicrobial

## Genes
  HYN59_17850: peptidase M15 [K08641; EC 3.4.13.22]
  HYN59_09920: D-alanine--D-alanine ligase [K01921; EC 6.3.2.4]
  HYN59_01630: UDP-N-acetylmuramoyl-tripeptide--D-alanyl-D-alanine ligase [K01929; EC 6.3.2.10]
  HYN59_01925: phospho-N-acetylmuramoyl-pentapeptide-transferase [K01000; EC 2.7.8.13]
  murG (HYN59_01910): undecaprenyldiphospho-muramoylpentapeptide beta-N-acetylglucosaminyltransferase [K02563; EC 2.4.1.227]
